MapMan bin: Cell cycle organisation > mitosis and meiosis > sister chromatid separation > spindle assembly checkpoint machinery > mitotic checkpoint kinase (MPS1)
Species: Oropetium thomaeum
Database: MapMan bin assignment (PLAZA 5.0)
Identifier: 13.3.4.5.6
Parent bin: Cell cycle organisation > mitosis and meiosis > sister chromatid separation > spindle assembly checkpoint machinery

Genes assigned to this bin (1):
- Ot_Chr4_g08064
